Fatty acid biosynthesis in Planococcus rifietoensis

Class: Lipid metabolism. Proteins placed by automatic annotation (unreviewed entries).

Member: beta-ketoacyl-[acyl-carrier-protein] synthase III (EC 2.3.1.180); branched-chain beta-ketoacyl-[acyl-carrier-protein] synthase (EC 2.3.1.300). Genes: fabH (AUC31_16340, A0A0U2N7D2), fabH (AUC31_12060, A0A0U2YMM4)
  malonyl-[ACP] + acetyl-CoA + H(+) = 3-oxobutanoyl-[ACP] + CO2 + CoA [RHEA:12080]
  2-methylpropanoyl-CoA + malonyl-[ACP] + H(+) = 4-methyl-3-oxopentanoyl-[ACP] + CO2 + CoA [RHEA:42268]
  3-methylbutanoyl-CoA + malonyl-[ACP] + H(+) = 5-methyl-3-oxohexanoyl-[ACP] + CO2 + CoA [RHEA:42272]
  (2S)-2-methylbutanoyl-CoA + malonyl-[ACP] + H(+) = (4S)-4-methyl-3-oxohexanoyl-[ACP] + CO2 + CoA [RHEA:42276]
Member: 3-oxoacyl-[acyl-carrier-protein] reductase (EC 1.1.1.100). Genes: AUC31_17250 (A0A0U2ZAB5)
  a (3R)-hydroxyacyl-[ACP] + NADP(+) = a 3-oxoacyl-[ACP] + NADPH + H(+) [RHEA:17397]
Member: beta-ketoacyl-[acyl-carrier-protein] synthase I (EC 2.3.1.41); beta-ketoacyl-[acyl-carrier-protein] synthase II (EC 2.3.1.179). Genes: AUC31_16345 (A0A0U2YPZ2)
  a fatty acyl-[ACP] + malonyl-[ACP] + H(+) = a 3-oxoacyl-[ACP] + holo-[ACP] + CO2 [RHEA:22836]
  (9Z)-hexadecenoyl-[ACP] + malonyl-[ACP] + H(+) = 3-oxo-(11Z)-octadecenoyl-[ACP] + holo-[ACP] + CO2 [RHEA:55040]
Other members. Genes: AUC31_02370 (A0A0U2Z2T0), acpP (AUC31_17255, A0A0U2ZCD3)
